Organism: Cucumis sativus
Source: MapMan bin assignment (MapMan store resource 536)

Genes assigned to this bin (1):
- csav3_1g013400

MapMan bin: Protein modification > glycosylation > N-linked glycosylation > dolichol-phosphate biosynthesis > dolichol kinase (DOK)
Identifier: 18.1.1.1.4
Parent bin: Protein modification > glycosylation > N-linked glycosylation > dolichol-phosphate biosynthesis
